Organism: Lotus japonicus
Source: MapMan bin assignment (PLAZA 5.0)

Genes assigned to this bin (1):
- Lj3g0016100

MapMan bin: Cell cycle organisation > DNA replication > preinitiation > DNA topoisomerase (TOP2)
Identifier: 13.2.1.6
Parent bin: Cell cycle organisation > DNA replication > preinitiation
